# Coenzyme metabolism > molybdenum cofactor biosynthesis > molybdenum ion insertion > bifunctional molybdopterin adenylyltransferase and molybdenumtransferase (CNX1)

Organism: Durio zibethinus
Source: MapMan bin assignment (PLAZA 5.0)

Genes assigned to this bin (1):
- Duzib168G0919

Identifier: 7.1.3.1
Parent bin: Coenzyme metabolism > molybdenum cofactor biosynthesis > molybdenum ion insertion
